Chorismate biosynthesis in Lutibaculum baratangense AMV1

Class: Metabolic intermediate biosynthesis. Proteins placed by automatic annotation (unreviewed entries).

Sub-pathway: chorismate from D-erythrose 4-phosphate and phosphoenolpyruvate
Step 2 of 7: 3-dehydroquinate synthase (EC 4.2.3.4). Genes: aroB (N177_2553, V4RFE9)
  7-phospho-2-dehydro-3-deoxy-D-arabino-heptonate = 3-dehydroquinate + phosphate [RHEA:21968]
Step 3 of 7: 3-dehydroquinate dehydratase (EC 4.2.1.10). Genes: aroQ (N177_0657, V4TMB0)
  3-dehydroquinate = 3-dehydroshikimate + H2O [RHEA:21096]
Step 4 of 7: shikimate dehydrogenase (NADP(+)) (EC 1.1.1.25). Genes: aroE (N177_1389, V4RL73)
  shikimate + NADP(+) = 3-dehydroshikimate + NADPH + H(+) [RHEA:17737]
Step 5 of 7: shikimate kinase (EC 2.7.1.71). Genes: aroK (N177_2552, V4TCS7)
  shikimate + ATP = 3-phosphoshikimate + ADP + H(+) [RHEA:13121]
Step 6 of 7: 3-phosphoshikimate 1-carboxyvinyltransferase (EC 2.5.1.19). Genes: aroA (N177_1272, V4R1Z1)
  3-phosphoshikimate + phosphoenolpyruvate = 5-O-(1-carboxyvinyl)-3-phosphoshikimate + phosphate [RHEA:21256]
Step 7 of 7: chorismate synthase (EC 4.2.3.5). Genes: aroC (N177_2065, V4QYA4)
  5-O-(1-carboxyvinyl)-3-phosphoshikimate = chorismate + phosphate [RHEA:21020]
